Organism: Carpinus fangiana
Source: MapMan bin assignment (PLAZA 5.0)

Genes assigned to this bin (2):
- Cfa006266
- Cfa014313

MapMan bin: Protein modification > phosphorylation > protein tyrosine phosphatase (PTP) superfamily > atypical PTP phosphatase (PFA-DSP)
Identifier: 18.4.24.4
Parent bin: Protein modification > phosphorylation > protein tyrosine phosphatase (PTP) superfamily
